One subsystem of EMBL GEMs Deinococcus soli Cha et al 2016 N5, a genome-scale metabolic model of Deinococcus soli Cha et al 2016 N5: 20 reactions and 25 genes.
The model file names no subsystems; reactions are grouped by the subsystem or pathway that their identifiers have in BiGG, VMH, KEGG or MetaCyc, so a group may be only a fragment of its pathway.

- D-Erythrose 4-phosphate + H2O + Phosphoenolpyruvate → 2-Dehydro-3-deoxy-D-arabino-heptonate 7-phosphate + Phosphate in the cytosol. 3-deoxy-D-arabino-heptulosonate 7-phosphate synthetase (EC 2.5.1.54), encoded by WP_046842818.1 or WP_046843043.1.
- 2-Dehydro-3-deoxy-D-arabino-heptonate 7-phosphate → 3-Dehydroquinate + Phosphate in the cytosol. 3-dehydroquinate synthase (EC 4.2.3.4), encoded by WP_046843111.1.
- 3-Dehydroquinate → 3-Dehydroshikimate + H2O in the cytosol. 3-dehydroquinate dehydratase, irreversible (EC 4.2.1.10), encoded by WP_046843112.1 or WP_046845082.1.
- 3-Dehydroshikimate + H+ + NADPH ⇌ NADP+ + Shikimate in the cytosol. Shikimate dehydrogenase (EC 1.1.1.282), encoded by WP_046842952.1 or WP_046844837.1.
- ATP + Shikimate → ADP + H+ + Shikimate 5-phosphate in the cytosol. Shikimate kinase (EC 2.7.1.71), encoded by WP_046844954.1.
- Phosphoenolpyruvate + Shikimate 5-phosphate ⇌ 5-O-(1-Carboxyvinyl)-3-phosphoshikimate + Phosphate in the cytosol. 3-phosphoshikimate 1-carboxyvinyltransferase (EC 2.5.1.19), encoded by WP_046844246.1.
- 5-O-(1-Carboxyvinyl)-3-phosphoshikimate → Chorismate + Phosphate in the cytosol. Chorismate synthase (EC 4.2.3.5), encoded by WP_046843110.1.
- Chorismate + L-Glutamine → Anthranilate + L-Glutamate + H+ + Pyruvate in the cytosol. Anthranilate synthase (EC 4.1.3.27), encoded by WP_046845011.1 or (WP_046843117.1 and WP_046843118.1).
- Anthranilate + 5-Phospho-alpha-D-ribose 1-diphosphate → Diphosphate + N-(5-Phospho-D-ribosyl)anthranilate in the cytosol. Anthranilate phosphoribosyltransferase (EC 2.4.2.18), encoded by WP_046845011.1 or WP_081424513.1.
- N-(5-Phospho-D-ribosyl)anthranilate → 1-(2-Carboxyphenylamino)-1-deoxy-D-ribulose 5-phosphate in the cytosol. Phosphoribosylanthranilate isomerase (irreversible) (EC 5.3.1.24), encoded by WP_046845072.1.
- 1-(2-Carboxyphenylamino)-1-deoxy-D-ribulose 5-phosphate + H+ → C'-(3-Indolyl)-glycerol 3-phosphate + CO2 + H2O in the cytosol. Indole-3-glycerol-phosphate synthase (EC 4.1.1.48), encoded by WP_046842688.1.
- C'-(3-Indolyl)-glycerol 3-phosphate + L-Serine → Glyceraldehyde 3-phosphate + H2O + L-Tryptophan in the cytosol. Tryptophan synthase (indoleglycerol phosphate) (EC 4.2.1.20), encoded by WP_046842410.1 or (WP_046842410.1 and WP_046842411.1).
- C'-(3-Indolyl)-glycerol 3-phosphate → Glyceraldehyde 3-phosphate + Indole in the cytosol. Tryptophan synthase (indoleglycerol phosphate) (EC 4.2.1.20), encoded by WP_046842411.1.
- Indole + L-Serine → H2O + L-Tryptophan in the cytosol. Tryptophan synthase (indole) (EC 4.2.1.20), encoded by WP_046842410.1.
- 2-Oxoglutarate + L-Phenylalanine ⇌ L-Glutamate + Phenylpyruvate in the cytosol. Phenylalanine transaminase (EC 2.6.1.9), encoded by WP_046842720.1 or WP_046842926.1 or WP_046844009.1 or WP_046844207.1 or WP_046844280.1.
- 2-Oxoglutarate + L-Tyrosine ⇌ 3-(4-Hydroxyphenyl)pyruvate + L-Glutamate in the cytosol. Tyrosine transaminase (EC 2.6.1.1, 2.6.1.5, 2.6.1.57), encoded by WP_046842720.1 or WP_046842926.1 or WP_046844207.1 or WP_046844280.1.
- Chorismate → Prephenate in the cytosol. Chorismate mutase (EC 5.4.99.5), encoded by WP_046842403.1 or WP_046843043.1.
- NAD+ + Prephenate → 3-(4-Hydroxyphenyl)pyruvate + CO2 + NADH in the cytosol. Prephenate dehydrogenase (EC 1.3.1.12), encoded by WP_046842395.1.
- H+ + Prephenate → CO2 + H2O + Phenylpyruvate in the cytosol. Prephenate dehydratase (EC 4.2.1.91), encoded by WP_046842403.1.
- H+ + Indolepyruvate ⇌ CO2 + Indole 3 acetaldehyde in the cytosol. Indole 3 pyruvate decarboxylase (EC 4.1.1.74), no gene assigned.

Subsystem: Tyrosine, Tryptophan, and Phenylalanine Metabolism